Alternate Carbon Metabolism in Anaplasma phagocytophilum str HZ
Subsystem of EMBL GEMs Anaplasma phagocytophilum str HZ, a genome-scale metabolic model of Anaplasma phagocytophilum str HZ. It holds 14 reactions and 6 genes.
The model file names no subsystems; reactions are grouped by the subsystem or pathway that their identifiers have in BiGG, VMH, KEGG or MetaCyc, so a group may be only a fragment of its pathway.

- ATP + CoA + Propionate (n-C3:0) => ADP + Phosphate + Propanoyl-CoA in the cytosol. Acetate-CoA ligase (ADP-forming) (EC 6.2.1.13), no gene assigned.
- H2O + Oxaloacetate + Propanoyl-CoA => 2-Methylcitrate + CoA + H+ in the cytosol. 2-methylcitrate synthase (EC 2.3.3.5), no gene assigned.
- 2-Methylcitrate => Cis-2-Methylaconitate + H2O in the cytosol. 2-methylcitrate dehydratase (EC 4.2.1.79), no gene assigned.
- Cis-2-Methylaconitate + H2O <=> Methylisocitrate in the cytosol. 2-methylisocitrate dehydratase (EC 4.2.1.99), encoded by WP_011451171.1.
- Methylisocitrate <=> Pyruvate + Succinate in the cytosol. Methylisocitrate lyase (EC 4.1.3.30), no gene assigned.
- D Arabinose <=> D-Ribulose in the cytosol. L-fucose isomerase (EC 5.3.1.3), encoded by WP_011450950.1.
- H2O + Cyclic diguanosine monophosphate => H+ + 5-Phosphoguanylyl(3->5)guanosine in the cytosol. 3,5-cyclic-nucleotide phosphodiesterase, encoded by WP_044108156.1.
- Glycerol 3-phosphate + NADP+ <=> Dihydroxyacetone phosphate + H+ + NADPH in the cytosol. Glycerol-3-phosphate dehydrogenase (NADP) (EC 1.1.1.94), encoded by WP_011450345.1.
- Beta D-Galactose => D-Galactose in the periplasm. Aldose-1-epimerase (EC 5.1.3.3), encoded by WP_044108167.1.
- 2-Demethylmenaquinone 8 + Glycolate => 2-Demethylmenaquinol 8 + Glyoxylate in the cytosol. Glycolate oxidase, no gene assigned.
- (3S)-3-Hydroxyadipyl-CoA + NAD+ <=> H+ + NADH + 3-Oxoadipyl-CoA in the cytosol. 3-hydroxyadipyl-CoA dehydrogenase (NAD+) (EC 1.1.1.35), no gene assigned.
- H+ + (S)-Methylmalonyl-CoA => CO2 + Propanoyl-CoA in the cytosol. Methylmalonyl-CoA decarboxylase (EC 4.1.1.9), no gene assigned.
- D-Glucose 1-phosphate <=> D-Glucose 6-phosphate in the cytosol. Phosphoglucomutase (EC 5.4.2.5), encoded by WP_011450517.1.
- 3-Methyl-2-oxobutanoate + CoA + Ferredoxin (oxidized form 4:2) <=> CO2 + H+ + Isobutyryl-CoA + Ferredoxin (reduced form 4:2) in the cytosol. 3-methyl-2-oxobutanoate dehydrogenase (ferredoxin), no gene assigned.